Protein biosynthesis > organelle machinery > plastidial ribosome biogenesis > rRNA maturation > exoribonuclease (ERIL)
Beta vulgaris subsp. vulgaris, MapMan bin assignment (MapMan store resource 534)

Identifier: 17.6.2.1.2
Parent bin: Protein biosynthesis > organelle machinery > plastidial ribosome biogenesis > rRNA maturation

Genes assigned to this bin (1):
- bv4_086520_ymwk
